Fatty acid biosynthesis - Desulfurispirillum indicum
KEGG pathway din00061
Organism: Desulfurispirillum indicum (Prokaryotes > Bacteria > Chrysiogenota > Desulfurispirillum)
The steps and any description are KEGG's general ones. This genome's genes are matched to them by orthology.
Only part of this genome's gene assignments is listed here.
Class: Metabolism > Lipid metabolism

Reactions:
- Acetoacetyl-[acp] <=> (3R)-3-Hydroxybutanoyl-[acyl-carrier protein]. (3R)-3-Hydroxybutanoyl-[acyl-carrier protein] + NADP+ <=> Acetoacetyl-[acp] + NADPH + H+ (R04533, EC 1.1.1.100). Catalysed by 3-oxoacyl-[acyl-carrier protein] reductase: Selin_0580.
- (3R)-3-Hydroxybutanoyl-[acyl-carrier protein] <=> But-2-enoyl-[acyl-carrier protein]. (3R)-3-Hydroxybutanoyl-[acyl-carrier protein] <=> But-2-enoyl-[acyl-carrier protein] + H2O (R04428, EC 4.2.1.59). Catalysed by 3-hydroxyacyl-[acyl-carrier-protein] dehydratase: Selin_0491.
- 3-Oxohexanoyl-[acp] <=> (3R)-3-Hydroxyhexanoyl-[acyl-carrier protein]. (3R)-3-Hydroxyhexanoyl-[acyl-carrier protein] + NADP+ <=> 3-Oxohexanoyl-[acp] + NADPH + H+ (R04953, EC 1.1.1.100). Catalysed by 3-oxoacyl-[acyl-carrier protein] reductase: Selin_0580.
- (3R)-3-Hydroxyhexanoyl-[acyl-carrier protein] <=> trans-Hex-2-enoyl-[acp]. (3R)-3-Hydroxyhexanoyl-[acyl-carrier protein] <=> trans-Hex-2-enoyl-[acp] + H2O (R04954, EC 4.2.1.59). Catalysed by 3-hydroxyacyl-[acyl-carrier-protein] dehydratase: Selin_0491.
- 3-Oxooctanoyl-[acp] <=> (3R)-3-Hydroxyoctanoyl-[acyl-carrier protein]. (3R)-3-Hydroxyoctanoyl-[acyl-carrier protein] + NADP+ <=> 3-Oxooctanoyl-[acp] + NADPH + H+ (R04536, EC 1.1.1.100). Catalysed by 3-oxoacyl-[acyl-carrier protein] reductase: Selin_0580.
- (3R)-3-Hydroxyoctanoyl-[acyl-carrier protein] <=> trans-Oct-2-enoyl-[acp]. (3R)-3-Hydroxyoctanoyl-[acyl-carrier protein] <=> trans-Oct-2-enoyl-[acp] + H2O (R04537, EC 4.2.1.59). Catalysed by 3-hydroxyacyl-[acyl-carrier-protein] dehydratase: Selin_0491.
- 3-Oxodecanoyl-[acp] <=> (3R)-3-Hydroxydecanoyl-[acyl-carrier protein]. (3R)-3-Hydroxydecanoyl-[acyl-carrier protein] + NADP+ <=> 3-Oxodecanoyl-[acp] + NADPH (R04534, EC 1.1.1.100). Catalysed by 3-oxoacyl-[acyl-carrier protein] reductase: Selin_0580.
- (3R)-3-Hydroxydecanoyl-[acyl-carrier protein] <=> trans-Dec-2-enoyl-[acp]. (3R)-3-Hydroxydecanoyl-[acyl-carrier protein] <=> trans-Dec-2-enoyl-[acp] + H2O (R04535, EC 4.2.1.59). Catalysed by 3-hydroxyacyl-[acyl-carrier-protein] dehydratase: Selin_0491.
- 3-Oxododecanoyl-[acp] <=> (3R)-3-Hydroxydodecanoyl-[acyl-carrier protein]. (3R)-3-Hydroxydodecanoyl-[acyl-carrier protein] + NADP+ <=> 3-Oxododecanoyl-[acp] + NADPH + H+ (R04964, EC 1.1.1.100). Catalysed by 3-oxoacyl-[acyl-carrier protein] reductase: Selin_0580.
- (3R)-3-Hydroxydodecanoyl-[acyl-carrier protein] <=> trans-Dodec-2-enoyl-[acp]. (3R)-3-Hydroxydodecanoyl-[acyl-carrier protein] <=> trans-Dodec-2-enoyl-[acp] + H2O (R04965, EC 4.2.1.59). Catalysed by 3-hydroxyacyl-[acyl-carrier-protein] dehydratase: Selin_0491.
- 3-Oxotetradecanoyl-[acp] <=> (3R)-3-Hydroxytetradecanoyl-[acyl-carrier protein]. (3R)-3-Hydroxytetradecanoyl-[acyl-carrier protein] + NADP+ <=> 3-Oxotetradecanoyl-[acp] + NADPH + H+ (R04566, EC 1.1.1.100). Catalysed by 3-oxoacyl-[acyl-carrier protein] reductase: Selin_0580.
- (3R)-3-Hydroxytetradecanoyl-[acyl-carrier protein] <=> trans-Tetradec-2-enoyl-[acp]. (3R)-3-Hydroxytetradecanoyl-[acyl-carrier protein] <=> trans-Tetradec-2-enoyl-[acp] + H2O (R04568, EC 4.2.1.59). Catalysed by 3-hydroxyacyl-[acyl-carrier-protein] dehydratase: Selin_0491.
- 3-Oxohexadecanoyl-[acp] <=> (3R)-3-Hydroxypalmitoyl-[acyl-carrier protein]. (3R)-3-Hydroxypalmitoyl-[acyl-carrier protein] + NADP+ <=> 3-Oxohexadecanoyl-[acp] + NADPH + H+ (R04543, EC 1.1.1.100). Catalysed by 3-oxoacyl-[acyl-carrier protein] reductase: Selin_0580.
- (3R)-3-Hydroxypalmitoyl-[acyl-carrier protein] <=> trans-Hexadec-2-enoyl-[acp]. (3R)-3-Hydroxypalmitoyl-[acyl-carrier protein] <=> trans-Hexadec-2-enoyl-[acp] + H2O (R04544, EC 4.2.1.59). Catalysed by 3-hydroxyacyl-[acyl-carrier-protein] dehydratase: Selin_0491.
- Acetyl-CoA <=> Malonyl-CoA. ATP + Acetyl-CoA + HCO3- <=> ADP + Orthophosphate + Malonyl-CoA (R00742, EC 6.4.1.2). Catalysed by acetyl-CoA carboxylase, biotin carboxylase subunit: Selin_1582; acetyl-CoA carboxylase carboxyl transferase subunit alpha: Selin_2042; acetyl-CoA carboxylase carboxyl transferase subunit beta: Selin_1656; acetyl-CoA carboxylase biotin carboxyl carrier protein: Selin_1581.
- Hexadecanoic acid => Palmitoyl-CoA. ATP + Hexadecanoic acid + CoA <=> AMP + Palmitoyl-CoA + Diphosphate (R01280, EC 6.2.1.3). Catalysed by long-chain-fatty-acid---CoA ligase: Selin_1410, Selin_1588.
- 3-Oxoacyl-[acyl-carrier protein] <=> (3R)-3-Hydroxyacyl-[acyl-carrier protein]. (3R)-3-Hydroxyacyl-[acyl-carrier protein] + NADP+ <=> 3-Oxoacyl-[acyl-carrier protein] + NADPH + H+ (R02767, EC 1.1.1.100). Catalysed by 3-oxoacyl-[acyl-carrier protein] reductase: Selin_0580.
- (3R)-3-Hydroxyacyl-[acyl-carrier protein] <=> trans-2,3-Dehydroacyl-[acyl-carrier protein]. (3R)-3-Hydroxyacyl-[acyl-carrier protein] <=> trans-2,3-Dehydroacyl-[acyl-carrier protein] + H2O (R10208, EC 4.2.1.59). Catalysed by 3-hydroxyacyl-[acyl-carrier-protein] dehydratase: Selin_0491.
- 3-Oxostearoyl-[acp] <=> (3R)-3-Hydroxyoctadecanoyl-[acyl-carrier protein]. 3-Oxostearoyl-[acp] + NADPH + H+ <=> (3R)-3-Hydroxyoctadecanoyl-[acyl-carrier protein] + NADP+ (R07763, EC 1.1.1.100). Catalysed by 3-oxoacyl-[acyl-carrier protein] reductase: Selin_0580.
- (3R)-3-Hydroxyoctadecanoyl-[acyl-carrier protein] <=> (2E)-Octadecenoyl-[acp]. (3R)-3-Hydroxyoctadecanoyl-[acyl-carrier protein] <=> (2E)-Octadecenoyl-[acp] + H2O (R07764, EC 2.3.1.-, 4.2.1.-). Catalysed by 3-hydroxyacyl-[acyl-carrier-protein] dehydratase: Selin_0491.
- Long-chain fatty acid => Long-chain acyl-CoA. ATP + Long-chain fatty acid + CoA <=> AMP + Diphosphate + Long-chain acyl-CoA (R00390, EC 6.2.1.3). Catalysed by long-chain-fatty-acid---CoA ligase: Selin_1410, Selin_1588.

Modules complete in this genome:
- beta-Oxidation, acyl-CoA synthesis (M00086)
